A KEGG organism pathway
Organism: Komagataeibacter nataicola (Prokaryotes > Bacteria > Alphaproteobacteria > Komagataeibacter)
Derived from the reference map by orthology, which does not show that the pathway is active here.

Reactions:
- Testosterone => Androstenedione. Testosterone + NAD+ <=> Androstenedione + NADH + H+ (R01836, EC 1.1.1.51). Catalysed by 3(or 17)beta-hydroxysteroid dehydrogenase: B0W47_14495.
- Testosterone => Androstenedione. Testosterone + NADP+ <=> Androstenedione + NADPH + H+ (R01838, EC 1.1.1.51). Catalysed by 3(or 17)beta-hydroxysteroid dehydrogenase: B0W47_14495.
- Epiandrosterone => 5alpha-Androstane-3,17-dione. Epiandrosterone + NAD+ <=> 5alpha-Androstane-3,17-dione + NADH + H+ (R09956, EC 1.1.1.51). Catalysed by 3(or 17)beta-hydroxysteroid dehydrogenase: B0W47_14495.
- Dehydroepiandrosterone => 5-Androstene-3,17-dione. Dehydroepiandrosterone + NAD+ <=> 5-Androstene-3,17-dione + NADH + H+ (R09957, EC 1.1.1.51). Catalysed by 3(or 17)beta-hydroxysteroid dehydrogenase: B0W47_14495.

This pathway is Steroid degradation - Komagataeibacter nataicola.
KEGG pathway kna00984
Class: Metabolism > Xenobiotics biodegradation and metabolism
